Organism: Cucumis sativus
Source: MapMan bin assignment (MapMan store resource 536)

Genes assigned to this bin (5):
csav3_3g000100, csav3_3g008820, csav3_4g005870, csav3_6g000670, csav3_ung149160

MapMan bin: RNA biosynthesis > transcriptional regulation > transcription factor (ARID)
Identifier: 15.5.25
Parent bin: RNA biosynthesis > transcriptional regulation
